Cytochrome P450 - arranged by substrate type

Organism: Gallus gallus
Source: Reactome R-GGA-211897

Inferred computationally, by protein orthology, from the curated human pathway; names of forms and residue numbers follow that pathway's proteins.

Part of: Phase I - Functionalization of compounds
Child pathways:
- Xenobiotics
- Eicosanoids
- Endogenous sterols
- Vitamins
- Fatty acids
- Miscellaneous substrates

Evidence (PubMed): 15128046, 16584116, 12369887, 15102545

Members (sub-pathways included) (39): ACKR2, ADH1, ADH6, AHR1A, AHRR, ARNT, ARNT2, CYP11A1, CYP19A1, CYP1B1, CYP21A1, CYP26A1, CYP26B1, CYP26C1, CYP2C18, CYP2C18L, CYP2C23b, CYP2D6, CYP2J23, CYP2R1, CYP2U1, CYP2W1, CYP39A1, CYP3A5, CYP46A1, CYP4A22, CYP4F11, CYP4V2, CYP51A1, CYP7A1, CYP7B1, FDX1, FDXR, FXR, LOC107050964, NCOA2, RCJMB04_27h20, RXRA, TBXAS1